Vitamin B6 metabolism in Delphinapterus leucas
Subsystem of 9749 (GEMsforTrophicLevels), a genome-scale metabolic model of Delphinapterus leucas. It holds 11 reactions and 7 genes.

- H2O + pyridoxal-phosphate -> Pi + pyridoxal in the cytosol. HMR_4064 (EC 3.1.3.74), encoded by PDXP or NOL12 or PHOSPHO2 or KLHL23. PMID 1322411, 14522954.
- ATP + pyridoxal -> ADP + H+ + pyridoxal-phosphate in the cytosol. HMR_4065 (EC 2.7.1.35), encoded by PDXK. PMID 6088736.
- H2O2 + pyridoxal <-> O2 + pyridoxine in the cytosol. HMR_4071 (EC 1.1.3.12, 1.4.3.5), encoded by PNPO. PMID 6088736, 9601034.
- ATP + pyridoxine -> ADP + H+ + pyridoxine-phosphate in the cytosol. HMR_4066 (EC 2.7.1.35), encoded by PDXK. PMID 6088736.
- O2 + pyridoxine-phosphate -> H2O2 + pyridoxal-phosphate in the cytosol. HMR_4067 (EC 1.4.3.5), encoded by PNPO. PMID 6088736, 9601034.
- H2O + pyridoxine-phosphate -> Pi + pyridoxine in the cytosol. HMR_8725 (EC 3.1.3.74), encoded by PDXP or PHOSPHO2.
- H2O + O2 + pyridoxal -> 4-pyridoxate + H2O2 in the cytosol. HMR_8102 (EC 1.2.3.1), encoded by LOC111171714.
- ATP + pyridoxamine -> ADP + H+ + pyridoxamine-phosphate in the cytosol. HMR_4068 (EC 2.7.1.35), encoded by PDXK. PMID 6088736.
- H2O + O2 + pyridoxamine-phosphate -> H+ + H2O2 + NH3 + pyridoxal-phosphate in the cytosol. HMR_4069 (EC 1.4.3.5), encoded by PNPO. PMID 6088736, 9601034.
- H2O + pyridoxamine-phosphate -> Pi + pyridoxamine in the cytosol. HMR_8724 (EC 3.1.3.74), encoded by PDXP or PHOSPHO2.
- H2O + O2 + pyridoxamine -> H+ + H2O2 + NH3 + pyridoxal in the cytosol. HMR_4070 (EC 1.4.3.5), encoded by PNPO. PMID 6088736, 9601034.

Genes: PDXP, NOL12, PHOSPHO2, KLHL23, PDXK, PNPO, LOC111171714